Organism: Aquimarina intermedia. Proteins placed by automatic annotation (unreviewed entries).

Member: aldose 1-epimerase (EC 5.1.3.3). Genes: BD809_10737 (A0A5S5C2F8)
  alpha-D-glucose = beta-D-glucose [RHEA:10264]

Pathway: hexose metabolism (carbohydrate metabolism) in Aquimarina intermedia.
